A KEGG organism pathway
Organism: Streptomyces globosus (Prokaryotes > Bacteria > Actinomycetota > Streptomyces)
Genes are placed on KEGG's reference pathway by orthology. The organism may not use every step.

Reaction sequence 1
Step 1: Ammonia => L-Glutamine. ATP + L-Glutamate + Ammonia <=> ADP + Orthophosphate + L-Glutamine (R00253, EC 6.3.1.2). Catalysed by glutamine synthetase: C0216_21475, glnA (C0216_23975), C0216_24060, C0216_24310.
Step 2: L-Glutamine => Carbamoyl phosphate. 2 ATP + L-Glutamine + HCO3- + H2O <=> 2 ADP + Orthophosphate + L-Glutamate + Carbamoyl phosphate (R00575, EC 6.3.5.5). Catalysed by carbamoyl-phosphate synthase large subunit: carB (C0216_20805); carbamoyl-phosphate synthase small subunit: C0216_20810.
Step 3: Carbamoyl phosphate => L-Citrulline. Carbamoyl phosphate + L-Ornithine <=> Orthophosphate + L-Citrulline (R01398, EC 2.1.3.3). Catalysed by ornithine carbamoyltransferase: argF (C0216_08410).
Step 4: L-Citrulline => N-(L-Arginino)succinate. ATP + L-Citrulline + L-Aspartate <=> AMP + Diphosphate + N-(L-Arginino)succinate (R01954, EC 6.3.4.5). Catalysed by argininosuccinate synthase: C0216_21285.
Step 5: N-(L-Arginino)succinate => L-Arginine. N-(L-Arginino)succinate <=> Fumarate + L-Arginine (R01086, EC 4.3.2.1). Catalysed by argininosuccinate lyase: argH (C0216_21280), C0216_31650.
Step 6: L-Arginine => CO2 + Ammonia. L-Arginine + 2 H2O <=> L-Ornithine + CO2 + 2 Ammonia (R13308, EC 3.5.3.27). Catalysed by arginine dihydrolase: C0216_24440.

Reaction sequence 2
Step 1: L-Glutamate => N-Acetyl-L-glutamate. Acetyl-CoA + L-Glutamate <=> CoA + N-Acetyl-L-glutamate (R00259, EC 2.3.1.1). Catalysed by amino-acid N-acetyltransferase: C0216_01920; glutamate N-acetyltransferase / amino-acid N-acetyltransferase: C0216_10075, C0216_21315; N-acetylglutamate synthase: C0216_04580.
Step 2: N-Acetyl-L-glutamate => N-Acetyl-L-glutamate 5-phosphate. ATP + N-Acetyl-L-glutamate <=> ADP + N-Acetyl-L-glutamate 5-phosphate (R02649, EC 2.7.2.8). Catalysed by acetylglutamate kinase: argB (C0216_10070), argB (C0216_21310).
Step 3: N-Acetyl-L-glutamate 5-phosphate => N-Acetyl-L-glutamate 5-semialdehyde. N-Acetyl-L-glutamate 5-semialdehyde + Orthophosphate + NADP+ <=> N-Acetyl-L-glutamate 5-phosphate + NADPH + H+ (R03443, EC 1.2.1.38). Catalysed by N-acetyl-gamma-glutamyl-phosphate reductase: C0216_10080, C0216_21320.
Step 4: N-Acetyl-L-glutamate 5-semialdehyde => N-Acetylornithine. N-Acetylornithine + 2-Oxoglutarate <=> N-Acetyl-L-glutamate 5-semialdehyde + L-Glutamate (R02283, EC 2.6.1.11). Catalysed by acetylornithine/N-succinyldiaminopimelate aminotransferase: C0216_21305.
Step 5: N-Acetylornithine <=> L-Ornithine. N-Acetylornithine + L-Glutamate <=> L-Ornithine + N-Acetyl-L-glutamate (R02282, EC 2.3.1.35). Catalysed by glutamate N-acetyltransferase / amino-acid N-acetyltransferase: C0216_10075, C0216_21315.

Further reactions
* L-Arginine => L-Ornithine + Urea. L-Arginine + H2O <=> L-Ornithine + Urea (R00551, EC 3.5.3.1). Catalysed by arginase: C0216_10280.
* L-Glutamate <=> Ammonia. L-Glutamate + NAD+ + H2O <=> 2-Oxoglutarate + Ammonia + NADH + H+ (R00243, EC 1.4.1.2). Catalysed by glutamate dehydrogenase: C0216_26905.
* L-Arginine <=> L-Citrulline. L-Arginine + H2O <=> L-Citrulline + Ammonia (R00552, EC 3.5.3.6). Catalysed by arginine deiminase: C0216_08405.
* L-Arginine <=> L-Citrulline. 2 L-Arginine + 3 Reduced flavodoxin + 4 Oxygen <=> 2 L-Citrulline + 2 Nitric oxide + 3 Oxidized flavodoxin + 4 H2O (R11711, EC 1.14.14.47). Catalysed by nitric-oxide synthase, bacterial: C0216_19050.
* L-Glutamine => Ammonia. L-Glutamine + H2O <=> L-Glutamate + Ammonia (R00256, EC 3.5.1.2, 6.3.5.5). Catalysed by glutaminase: C0216_02455; carbamoyl-phosphate synthase large subunit: carB; carbamoyl-phosphate synthase small subunit: C0216_20810; phosphoribosylformylglycinamidine synthase subunit PurQ / glutaminase: C0216_29685.
* Urea => Ammonia + HCO3-. Urea + 2 H2O <=> HCO3- + 2 Ammonia (R13420, EC 3.5.1.5). Catalysed by urease subunit alpha: C0216_06415, C0216_19655; urease subunit beta: C0216_19660; urease subunit gamma: C0216_19665; urease subunit gamma/beta: ureA (C0216_06410).
* 2-Oxoglutarate => L-Glutamate. L-Alanine + 2-Oxoglutarate <=> Pyruvate + L-Glutamate (R00258, EC 2.6.1.2). Catalysed by alanine-synthesizing transaminase: C0216_04010.
* 2-Oxoglutarate => L-Glutamate. L-Aspartate + 2-Oxoglutarate <=> Oxaloacetate + L-Glutamate (R00355, EC 2.6.1.1). Catalysed by aspartate aminotransferase: C0216_02775; aspartate aminotransferase: C0216_19510.

Name of this pathway: Arginine biosynthesis - Streptomyces globosus
KEGG pathway sgz00220
Class: Metabolism > Amino acid metabolism

Modules complete in this genome
* Ornithine biosynthesis, glutamate => ornithine (M00028)
* Arginine biosynthesis, ornithine => arginine (M00844)
* Ornithine-ammonia cycle (M00978)
